(R)-mevalonate biosynthesis in Thermococcus celer Vu 13 = JCM 8558

Class: Metabolic intermediate biosynthesis. Proteins placed by automatic annotation (unreviewed entries).

Sub-pathway: (R)-mevalonate from acetyl-CoA
Step 3 of 3: hydroxymethylglutaryl-CoA reductase (NADPH) (EC 1.1.1.34). Genes: A3L02_09345 (A0A218P4B9)
  (R)-mevalonate + 2 NADP(+) + CoA = (3S)-3-hydroxy-3-methylglutaryl-CoA + 2 NADPH + 2 H(+) [RHEA:15989]
